Organism: Candidatus Nitrosotalea okcheonensis. Proteins placed by automatic annotation (unreviewed entries).

Sub-pathway: N(1)-(5-phospho-D-ribosyl)glycinamide from 5-phospho-alpha-D-ribose 1-diphosphate
Step 1 of 2: amidophosphoribosyltransferase (EC 2.4.2.14). Genes: purF (NCS_10702, A0A2H1FDR0)
  5-phospho-beta-D-ribosylamine + L-glutamate + diphosphate = 5-phospho-alpha-D-ribose 1-diphosphate + L-glutamine + H2O [RHEA:14905]
Step 2 of 2: phosphoribosylamine--glycine ligase (EC 6.3.4.13). Genes: purD (NCS_10781, A0A2H1FDY5)
  5-phospho-beta-D-ribosylamine + glycine + ATP = N(1)-(5-phospho-beta-D-ribosyl)glycinamide + ADP + phosphate + H(+) [RHEA:17453]

Sub-pathway: N(2)-formyl-N(1)-(5-phospho-D-ribosyl)glycinamide from N(1)-(5-phospho-D-ribosyl)glycinamide (10-formyl THF route)
Step 1 of 1: phosphoribosylglycinamide formyltransferase 1 (EC 2.1.2.2). Genes: purN (NCS_10775, A0A2H1FDX7)
  N(1)-(5-phospho-beta-D-ribosyl)glycinamide + (6R)-10-formyltetrahydrofolate = N(2)-formyl-N(1)-(5-phospho-beta-D-ribosyl)glycinamide + (6S)-5,6,7,8-tetrahydrofolate + H(+) [RHEA:15053]

Sub-pathway: 5-amino-1-(5-phospho-D-ribosyl)imidazole from N(2)-formyl-N(1)-(5-phospho-D-ribosyl)glycinamide
Step 1 of 2: phosphoribosylformylglycinamidine synthase (EC 6.3.5.3). Genes: purL (NCS_10703, A0A2H1FDP3)
  N(2)-formyl-N(1)-(5-phospho-beta-D-ribosyl)glycinamide + L-glutamine + ATP + H2O = 2-formamido-N(1)-(5-O-phospho-beta-D-ribosyl)acetamidine + L-glutamate + ADP + phosphate + H(+) [RHEA:17129]
Step 1 of 2: phosphoribosylformylglycinamidine synthase (EC 6.3.5.3); glutaminase (EC 3.5.1.2). Genes: purQ (NCS_10704, A0A2H1FDS6)
  N(2)-formyl-N(1)-(5-phospho-beta-D-ribosyl)glycinamide + L-glutamine + ATP + H2O = 2-formamido-N(1)-(5-O-phospho-beta-D-ribosyl)acetamidine + L-glutamate + ADP + phosphate + H(+) [RHEA:17129]
  L-glutamine + H2O = L-glutamate + NH4(+) [RHEA:15889]
Step 2 of 2: phosphoribosylformylglycinamidine cyclo-ligase (EC 6.3.3.1). Genes: purM (NCS_11190, A0A2H1FF50)
  2-formamido-N(1)-(5-O-phospho-beta-D-ribosyl)acetamidine + ATP = 5-amino-1-(5-phospho-beta-D-ribosyl)imidazole + ADP + phosphate + H(+) [RHEA:23032]

Sub-pathway: 5-amino-1-(5-phospho-D-ribosyl)imidazole-4-carboxylate from 5-amino-1-(5-phospho-D-ribosyl)imidazole (N5-CAIR route)
Step 1 of 2: 5-(carboxyamino)imidazole ribonucleotide synthase (EC 6.3.4.18). Genes: purK (NCS_10664, A0A2H1FDN6)
  5-amino-1-(5-phospho-beta-D-ribosyl)imidazole + hydrogencarbonate + ATP = 5-carboxyamino-1-(5-phospho-D-ribosyl)imidazole + ADP + phosphate + 2 H(+) [RHEA:19317]
Step 2 of 2: 5-(carboxyamino)imidazole ribonucleotide mutase (EC 5.4.99.18). Genes: purE (NCS_10666, A0A2H1FDX3)
  5-carboxyamino-1-(5-phospho-D-ribosyl)imidazole + H(+) = 5-amino-1-(5-phospho-D-ribosyl)imidazole-4-carboxylate [RHEA:13193]

Sub-pathway: 5-amino-1-(5-phospho-D-ribosyl)imidazole-4-carboxamide from 5-amino-1-(5-phospho-D-ribosyl)imidazole-4-carboxylate
Step 1 of 2: phosphoribosylaminoimidazolesuccinocarboxamide synthase (EC 6.3.2.6). Genes: purC (NCS_10700, A0A2H1FDQ1)
  5-amino-1-(5-phospho-D-ribosyl)imidazole-4-carboxylate + L-aspartate + ATP = (2S)-2-[5-amino-1-(5-phospho-beta-D-ribosyl)imidazole-4-carboxamido]succinate + ADP + phosphate + 2 H(+) [RHEA:22628]
Step 2 of 2: adenylosuccinate lyase (EC 4.3.2.2). Genes: purB (NCS_11501, A0A2H1FFZ3)
  N(6)-(1,2-dicarboxyethyl)-AMP = fumarate + AMP [RHEA:16853]
  (2S)-2-[5-amino-1-(5-phospho-beta-D-ribosyl)imidazole-4-carboxamido]succinate = 5-amino-1-(5-phospho-beta-D-ribosyl)imidazole-4-carboxamide + fumarate [RHEA:23920]

Sub-pathway: 5-formamido-1-(5-phospho-D-ribosyl)imidazole-4-carboxamide from 5-amino-1-(5-phospho-D-ribosyl)imidazole-4-carboxamide (formate route)
Step 1 of 1: formate--phosphoribosylaminoimidazolecarboxamide ligase (EC 6.3.4.23). Genes: purP (NCS_10514, A0A2H1FD82)
  5-amino-1-(5-phospho-beta-D-ribosyl)imidazole-4-carboxamide + formate + ATP = 5-formamido-1-(5-phospho-D-ribosyl)imidazole-4-carboxamide + ADP + phosphate [RHEA:24836]

Pathway: IMP biosynthesis via de novo pathway (purine metabolism) in Candidatus Nitrosotalea okcheonensis.
